3,4-dihydroxybenzoate biosynthesis in Pseudomonas syringae

Class: Aromatic compound metabolism. Proteins placed by automatic annotation (unreviewed entries).

Sub-pathway: 3,4-dihydroxybenzoate from 3-dehydroquinate
Step 2 of 2: 3-dehydroshikimate dehydratase (EC 4.2.1.118). Genes: IV01_11455 (A0A085VJQ8)
  3-dehydroshikimate = 3,4-dihydroxybenzoate + H2O [RHEA:24848]
